phaeogem Aureococcus anophagefferens, a genome-scale metabolic model of Aureococcus anophagefferens: subsystems with one or two reactions (part 7 of 8)

fructan biosynthesis
- 2 sucrose → 1-kestotriose + D-glucopyranose in the cytosol. Sucrose:sucrose 1F-beta-D-fructosyltransferase, encoded by EGB08416.

nocardicin A biosynthesis
- L-4-hydroxyphenylglycine-L-arginyl-D-4-hydroxyphenylglycine-L-seryl-L 4-hydroxyphenylglycine + H2O → D-4-hydroxyphenylglycine-L-seryl-L 4-hydroxyphenylglycine + L-4-hydroxyphenylglycine-L-arginine in the cytosol. RXN-17832, encoded by EGB04396.

lupulone and humulone biosynthesis
- ATP + 3-methylbutanoate + CoA → diphosphate + AMP + 3-methylbutanoyl-CoA in the cytosol. RXN-18446, encoded by (EGB09210) or (EGB06607) or (EGB10945).

colupulone and cohumulone biosynthesis
- ATP + isobutanoate + CoA → diphosphate + AMP + isobutanoyl-CoA in the cytosol. RXN-18447, encoded by (EGB09210) or (EGB06607) or (EGB10945).

adlupulone and adhumulone biosynthesis
- ATP + 2-methylbutanoate + CoA → diphosphate + AMP + (2S)-2-methylbutanoyl-CoA in the cytosol. RXN-18448, encoded by (EGB09210) or (EGB06607) or (EGB10945).

jasmonoyl-L-isoleucine inactivation
- (+)-7-epi-12-hydroxyjasmonoyl-L-isoleucine + H2O → cis-tuberonic acid + L-isoleucine in the cytosol. RXN-18481, encoded by EGB12894.

nitrate reduction X (dissimilatory, periplasmic)
- a ubiquinol [cytosol] + 2 an oxidized [NapC protein] [extracellular] → a ubiquinone [cytosol] + 2 H+ [extracellular] + 2 a reduced [NapC protein] [extracellular]. 1.10.2.2-RXN, encoded by (EGB10957) or (EGB11359) or (EGB12810) or (EGB02533).
- a ubiquinone + sn-glycerol 3-phosphate → a ubiquinol + glycerone phosphate in the cytosol. sn-glycerol 3-phosphate:ubiquinone oxidoreductase, encoded by (EGB05072) or (EGB05953).

D-erythronate degradation II
- D-erythronate + NAD+ → 2-dehydro-D-erythronate + NADH + H+ in the cytosol. RXN-18591, encoded by EGB12062.

formate to nitrite electron transfer
- a menaquinol [cytosol] + 2 an oxidized [NrfB protein] [extracellular] → a menaquinone [cytosol] + 2 a reduced [NrfB protein] [extracellular] + 2 H+ [extracellular]. menaquinol-cytochrome c reductase, encoded by (EGB10957) or (EGB12810) or (EGB02533) or (EGB11359).

peptidoglycan recycling II
- N-acetyl-D-muramate + ATP → N-acetyl-α-D-muramate 1-phosphate + ADP + H+ in the cytosol. RXN-18660, encoded by EGB02363.

protein SAMPylation and SAMP-mediated thiolation
- cyclic pyranopterin phosphate + 2 a thiocarboxylated [SAMP] C-terminal glycine + H2O → 2 a [SAMP] C-terminal glycine + molybdopterin + 4 H+ in the cytosol. RXN-18694, encoded by EGB05268.

protein NEDDylation
- a [cullin]-L-lysine + an [E2 NEDD8-conjugating enzyme]-S-[NEDD8-protein]-yl-L-cysteine → an [E2 NEDD8-conjugating enzyme]-L-cysteine + a [cullin]-N6-[NEDD8-protein]-yl-L-lysine + H+ in the cytosol. RXN-18740, encoded by (EGB04777) or (EGB08680 and EGB10225).
- an [E1 NEDD8-activating enzyme]-L-cysteine + a [NEDD8] C-terminal glycine + ATP → an [E1 NEDD8-activating enzyme]-S-[NEDD8 protein]-yl-L-cysteine + AMP + diphosphate in the cytosol. NEDD8 activating enzyme, encoded by (EGB09733) or (EGB04187 and EGB04216) or (EGB10113).

firefly bioluminescence
- 2 hydroquinone + dioxygen → 2 1,4-benzoquinone + 2 H2O in the cytosol. Hydroquinone:oxygen oxidoreductase, encoded by (EGB10873) or (EGB05467 and EGB05437) or (EGB10295).

3PG-factor 420 biosynthesis
- S-adenosyl-L-methionine + 5-amino-6-(D-ribitylamino)uracil + L-tyrosine → 5-amino-5-(4-hydroxybenzyl)-6-(D-ribitylimino)-5,6-dihydrouracil + 2-iminoacetate + 5'-deoxyadenosine + L-methionine + 2 H+ in the cytosol. RXN-19229, encoded by EGB12029.
- 5-amino-5-(4-hydroxybenzyl)-6-(D-ribitylimino)-5,6-dihydrouracil + S-adenosyl-L-methionine → 5'-deoxyadenosine + L-methionine + ammonium + H+ + 7,8-didemethyl-8-hydroxy-5-deazariboflavin in the cytosol. RXN-19230, encoded by EGB12029.

factor 420 biosynthesis II (mycobacteria)
- S-adenosyl-L-methionine + 5-amino-6-(D-ribitylamino)uracil + L-tyrosine → 5-amino-5-(4-hydroxybenzyl)-6-(D-ribitylimino)-5,6-dihydrouracil + 2-iminoacetate + 5'-deoxyadenosine + L-methionine + 2 H+ in the cytosol. RXN-19229, encoded by EGB12029.
- 5-amino-5-(4-hydroxybenzyl)-6-(D-ribitylimino)-5,6-dihydrouracil + S-adenosyl-L-methionine → 5'-deoxyadenosine + L-methionine + ammonium + H+ + 7,8-didemethyl-8-hydroxy-5-deazariboflavin in the cytosol. RXN-19230, encoded by EGB12029.

PWY-8112
- S-adenosyl-L-methionine + 5-amino-6-(D-ribitylamino)uracil + L-tyrosine → 5-amino-5-(4-hydroxybenzyl)-6-(D-ribitylimino)-5,6-dihydrouracil + 2-iminoacetate + 5'-deoxyadenosine + L-methionine + 2 H+ in the cytosol. RXN-19229, encoded by EGB12029.
- 5-amino-5-(4-hydroxybenzyl)-6-(D-ribitylimino)-5,6-dihydrouracil + S-adenosyl-L-methionine → 5'-deoxyadenosine + L-methionine + ammonium + H+ + 7,8-didemethyl-8-hydroxy-5-deazariboflavin in the cytosol. RXN-19230, encoded by EGB12029.

adeninyl adenosylcobamide biosynthesis from adenosylcobinamide-GDP
- β-nicotinate D-ribonucleotide + adenine → nicotinate + adenine ribotide phosphate + H+ in the cytosol. RXN-19295, encoded by EGB12150.

benzimidazolyl adenosylcobamide biosynthesis from adenosylcobinamide-GDP
- β-nicotinate D-ribonucleotide + benzimidazole → benzimidazole ribotide phosphate + nicotinate + H+ in the cytosol. RXN-19298, encoded by EGB12150.

5-hydroxybenzimidazolyl adenosylcobamide biosynthesis from adenosylcobinamide-GDP
- β-nicotinate D-ribonucleotide + 5-hydroxybenzimidazole → 5-hydroxybenzimidazole ribotide phosphate + nicotinate + H+ in the cytosol. RXN-19299, encoded by EGB12150.

5-methoxybenzimidazolyl adenosylcobamide biosynthesis from adenosylcobinamide-GDP
- β-nicotinate D-ribonucleotide + 5-methoxybenzimidazole → 5-methoxybenzimidazole ribotide phosphate + nicotinate + H+ in the cytosol. RXN-19300, encoded by EGB12150.

5-methoxy-6-methylbenzimidazolyl adenosylcobamide biosynthesis from adenosylcobinamide-GDP
- β-nicotinate D-ribonucleotide + 5-methoxy-6-methylbenzimidazole → 5-methoxy-6-methylbenzimidazole ribotide phosphate + nicotinate + H+ in the cytosol. RXN-19301, encoded by EGB12150.

5-methylbenzimidazolyl adenosylcobamide biosynthesis from adenosylcobinamide-GDP
- β-nicotinate D-ribonucleotide + 5-methylbenzimidazole → nicotinate + H+ + 5-methylbenzimidazole ribotide phosphate in the cytosol. RXN-19306, encoded by EGB12150.

2-methyladeninyl adenosylcobamide biosynthesis from adenosylcobinamide-GDP
- β-nicotinate D-ribonucleotide + 2-methyladenine → 2-methyladenine ribotide phosphate + H+ + nicotinate in the cytosol. RXN-19316, encoded by EGB12150.

adenosylcobalamin salvage from cobalamin
- 2 cob(II)alamin-[corrinoid adenosyltranferase] + a [reduced flavoprotein] → 2 H+ + 2 cob(I)alamin-[corrinoid adenosyltranferase] + an [oxidized flavoprotein] in the cytosol. RXN-19334, no gene assigned.
- an [oxidized flavoprotein] + 2 H+ + 2 cob(I)alamin → 2 cob(II)alamin + a [reduced flavoprotein] in the cytosol. RXN-19341, no gene assigned.

adenosylcobinamideGDP salvage from cobinamide II
- a [reduced flavoprotein] + 2 [corrinoid adenosyltranferase]-cob(II)inamide → an [oxidized flavoprotein] + 2 H+ + 2 [corrinoid adenosyltranferase]-cob(I)inamide in the cytosol. RXN-19338, no gene assigned.

adenosylcobinamide-GDP salvage from cobinamide I
- a [reduced flavoprotein] + 2 [corrinoid adenosyltranferase]-cob(II)inamide → an [oxidized flavoprotein] + 2 H+ + 2 [corrinoid adenosyltranferase]-cob(I)inamide in the cytosol. RXN-19338, no gene assigned.

ricinoleate biosynthesis
- a 1-acyl,2-oleoyl-sn-glycerol + CDP-choline → a 1-acyl-2-oleoyl-sn-glycero-3-phosphocholine + CMP + H+ in the cytosol. diacylglycerol cholinephosphotransferase, encoded by (EGB02561) or (EGB09268) or (EGB02561 and EGB09268) or (EGB12105).

petrobactin biosynthesis
- an apo-[aryl-carrier protein] + CoA → adenosine 3',5'-bisphosphate + a holo-[aryl-carrier protein] + H+ in the cytosol. holo-[acyl-carrier-protein] synthase, encoded by EGB06418 and EGB05128.

S-(6-hydroxy-4-methylhexan-4-yl)-L-cysteinylglycine degradation
- S-(6-hydroxy-4-methylhexan-4-yl)-L-cysteine + H2O → 3-methyl-3-sulfanylhexan-1-ol + pyruvate + ammonium in the cytosol. cysteine-S-conjugate beta-lyase, encoded by (EGB12056) or (EGB12821) or (EGB05402) or (EGB07567) or (EGB04377).

S-(6-hydroxy-4-methylhexan-4-yl)-L-cysteinylglycine biosynthesis
- 3-(glutathion-S-yl)-3-methylhexan-1-ol [extracellular] + ATP [cytosol] + H2O [cytosol] → 3-(glutathion-S-yl)-3-methylhexan-1-ol [cytosol] + ADP [cytosol] + phosphate [cytosol] + H+ [cytosol]. RXN-19605, encoded by (EGB06358) or (EGB11403 and EGB09656 and EGB06776 and EGB07540) or (EGB09347).

vitamin K-epoxide cycle
- NAD(P)H + phylloquinone + H+ → NAD(P)+ + phylloquinol in the cytosol. RXN-19671, encoded by EGB07004.

ophthalmate biosynthesis
- L-glutamate + (S)-2-aminobutanoate + ATP → γ-L-glutamyl-(S)-2-aminobutanoate + ADP + phosphate + H+ in the cytosol. RXN-20400, encoded by EGB13149 and EGB05512.
- glycine + γ-L-glutamyl-(S)-2-aminobutanoate + ATP → ophthalmate + ADP + phosphate + H+ in the cytosol. RXN-20401, encoded by (EGB12235) or (EGB10228).

bryostatin biosynthesis
- malonyl-CoA + a holo [BryU acyl-carrier protein] → CoA + a malonyl-[BryU acyl-carrier protein] in the cytosol. RXN-20481, encoded by (EGB04808) or (EGB12118) or (EGB03867) or (EGB10442).
- malonyl-CoA + a holo [BryP acyl-carrier protein] → a malonyl-[BryP acyl-carrier protein] + CoA in the cytosol. RXN-20482, encoded by (EGB04808) or (EGB12118) or (EGB03867) or (EGB10442).

pederin biosynthesis
- malonyl-CoA + a holo [PedD acyl-carrier protein] → CoA + a malonyl-[PedD acyl-carrier protein] in the cytosol. RXN-20490, encoded by (EGB04808) or (EGB12118) or (EGB03867) or (EGB10442).
- malonyl-CoA + a holo [PedN acyl-carrier protein] → CoA + a malonyl[PedN acyl-carrier protein] in the cytosol. RXN-20498, encoded by (EGB04808) or (EGB12118) or (EGB03867) or (EGB10442).

ceramide degradation by alpha-oxidation
- H2O + a (2'R)-2'-hydroxy-phytoceramide → a phytosphingosine + a (2R)-2-hydroxy even numbered straight chain 2,3,4-saturated fatty acid in the cytosol. RXN-20504, encoded by EGB07256.

toluene degradation II (aerobic) (via 4-methylcatechol)
- (2Z)-2-hydroxyhexa-2,5-dienoate + H2O → (S)-4-hydroxy-2-oxohexanoate in the cytosol. RXN-20764, encoded by EGB02478.

fructosyllysine and glucosyllysine metabolism
- keto-D-fructose + L-lysine → N6-(D-glucosyl)-L-lysine + H2O in the cytosol. RXN-20900, no gene assigned.

arsenite methylation (bacterial)
- arsenous acid + 3 glutathione → arsenic triglutathione + 3 H2O in the cytosol. RXN-21019, no gene assigned.

pectin degradation I
- a methyl-esterified homogalacturonan + H2O → a homogalacturonan + methanol + H+ in the cytosol. RXN-2102, encoded by EGB07054.

chlorophyll a2 biosynthesis
- chlorophyllide a2 + phytyl diphosphate + H+ ⇌ chlorophyll a2 + diphosphate in the cytosol. RXN-21286, encoded by EGB05034.

chlorophyll b2 biosynthesis
- chlorophyllide b2 + phytyl diphosphate + 2 H+ → chlorophyll b2 + diphosphate in the cytosol. RXN-21291, encoded by (EGB03305 and EGB05714) or (EGB05034).

L-ascorbate degradation V
- dehydroascorbate + H2O → 2,3-didehydro-L-gulonate in the cytosol. L-Dehydroascorbate lactonohydrolase, no gene assigned.

bis(guanylyl molybdopterin) cofactor sulfurylation
- L-cysteine + a [bis(guanylyl molybdopterin) cofactor chaperone]-L-cysteine → L-alanine + a [bis(guanylyl molybdopterin) cofactor chaperone]-S-sulfanyl-L-cysteine in the cytosol. IscS, encoded by (EGB13199) or (EGB11966) or (EGB07542) or (EGB03195) or (EGB09750) or (EGB11806).

acrylate degradation II
- CoA + acrylate + ATP → acryloyl-CoA + diphosphate + AMP in the cytosol. RXN-21753, encoded by (EGB05706 and EGB04201 and EGB04112 and EGB03811) or (EGB06607).

valproate beta-oxidation
- valproyl-CoA + an oxidized electron-transfer flavoprotein + H+ → (2E)-2-propylpent-2-enoyl-CoA + a reduced electron-transfer flavoprotein in the cytosol. RXN-21765, encoded by EGB12576.

mitochondrial L-carnitine shuttle
- an O-(long-chain-acyl)-L-carnitine + CoA → a long-chain fatty acyl-CoA + L-carnitine in the cytosol. RXN-21778, encoded by (EGB12213) or (EGB07598 and EGB09463).
- a long-chain fatty acyl-CoA + L-carnitine → an O-(long-chain-acyl)-L-carnitine + CoA in the cytosol. RXN-9918, encoded by (EGB07598 and EGB09463) or (EGB12213).

Salmonella enterica serotype O:13 O antigen biosynthesis
- UDP-α-D-galactose + α-D-GalNAc-(1→3)-α-D-GlcNAc-PP-Und → UDP + β-D-Gal-(1→3)-α-D-GalNAc-(1→3)-α-D-GlcNAc-PP-Und + H+ in the cytosol. RXN-21887, encoded by (EGB07938) or (EGB12907) or (EGB07051) or (EGB07412).

backdoor pathway of androgen biosynthesis
- androsterone + NADPH + H+ → 5-α-androstan-3α,17β-diol + NADP+ in the cytosol. testosterone 17-beta-dehydrogenase (NADP+), encoded by EGB06771.

arsenic detoxification (plants)
- H2O [cytosol] + ATP [cytosol] + arsenic-phytochelatin 3 [cytosol] → H+ [cytosol] + ADP [cytosol] + arsenic-phytochelatin 3 [extracellular] + phosphate [cytosol]. RXN-22341, encoded by (EGB06358) or (EGB11403 and EGB09656 and EGB06776 and EGB07540) or (EGB09347).
- arsenate + glutathione + a reduced glutaredoxin + 2 H+ → arsenous acid + a [glutaredoxin]-glutathione disulfide + H2O in the cytosol. arsenate reductase (glutaredoxin), encoded by (EGB04858 and EGB06586) or (EGB05000) or (EGB09772).

dZTP biosynthesis
- 2-amino-2'-deoxy-N6-[(2S)-succino]adenylate → dZMP + fumarate in the cytosol. RXN-22497, encoded by (EGB12385) or (EGB10178) or (EGB04391).
- ATP + dZMP → dZDP + ADP in the cytosol. RXN-22498, encoded by (EGB06644) or (EGB04599).

inulin degradation
- inulobiose + H2O → 2 D-fructofuranose in the cytosol. RXN-22587, encoded by (EGB11181) or (EGB09408) or (EGB12287) or (EGB06670) or (EGB08416) or (EGB08417).

S-(2-succinyl)-L-cysteine degradation
- L-cysteine + fumarate → S-(2-succinyl)-L-cysteine in the cytosol. RXN-22606, no gene assigned.

(3R)-N-[(2S)-1-hydroxy-6-[(3R)-3-isocyanobutanamido]hexan-2-yl]-3-isocyanobutanamide biosynthesis
- crotonate + a soluble [acyl-carrier protein] + ATP → a crotonyl-[acp] + AMP + diphosphate in the cytosol. RXN-22660, encoded by EGB08470 and EGB07284.
- (3R)-3-isocyanylbutanoate + a soluble [acyl-carrier protein] + ATP → a (3R)-3-isocyanylbutanoyl-[acp] + AMP + diphosphate in the cytosol. RXN-22664, encoded by EGB08470 and EGB07284.

tRNA-uridine 2-thiolation and selenation (bacteria)
- L-cysteine + a [TusA]-L-cysteine → L-alanine + a [TusA sulfur-carrier protein]-S-sulfanyl-L-cysteine in the cytosol. RXN-22700, encoded by (EGB11966) or (EGB13199) or (EGB09750) or (EGB11806) or (EGB07542) or (EGB03195).

capsiconiate biosynthesis
- coniferyl alcohol + NADP+ ⇌ coniferaldehyde + NADPH + H+ in the cytosol. coniferyl alcohol:NADP+ oxidoreductase, encoded by (EGB11924 and EGB09543) or (EGB11583).

beta-alanine degradation II
- 3-oxopropanoate + CoA + NAD+ → acetyl-CoA + CO2 + NADH in the cytosol. 3-Oxopropanoate:NAD+ oxidoreductase (decarboxylating,, encoded by (EGB07327) or (EGB08569).

beta-alanine degradation I
- 3-oxopropanoate + CoA + NAD+ → acetyl-CoA + CO2 + NADH in the cytosol. 3-Oxopropanoate:NAD+ oxidoreductase (decarboxylating,, encoded by (EGB07327) or (EGB08569).

propanoyl-CoA degradation II
- 3-oxopropanoate + CoA + NAD+ → acetyl-CoA + CO2 + NADH in the cytosol. 3-Oxopropanoate:NAD+ oxidoreductase (decarboxylating,, encoded by (EGB07327) or (EGB08569).
- 3-hydroxypropanoyl-CoA + H2O → 3-hydroxypropanoate + CoA + H+ in the cytosol. rxn02261, encoded by (EGB10236) or (EGB09477).

indole-3-acetate activation I
- (indol-3-yl)acetyl-L-alanine + H2O → (indol-3-yl)acetate + L-alanine in the cytosol. IAA-Ala conjugate hydrolase, encoded by EGB12894.
- (indol-3-yl)acetyl-L-leucine + H2O → (indol-3-yl)acetate + L-leucine in the cytosol. IAA-Leu conjugate hydrolase, encoded by EGB12894.

echinatin biosynthesis
- isoliquiritigenin → (2S)-liquiritigenin in the cytosol. flavanone lyase (decyclizing), encoded by (EGB02650) or (EGB04902) or (EGB12261).

isoflavonoid biosynthesis I
- isoliquiritigenin → (2S)-liquiritigenin in the cytosol. flavanone lyase (decyclizing), encoded by (EGB02650) or (EGB04902) or (EGB12261).

canavanine degradation
- L-canavanine + H2O → H+ + L-canaline + urea in the cytosol. RXN-34, encoded by EGB08292.

ammonia oxidation III
- pyruvate + hydroxylamine → pyruvic oxime + H2O in the cytosol. RXN-3482, no gene assigned.

glutamate removal from folates
- a tetrahydrofolate + H2O → L-glutamate + 5,6,7,8-tetrahydrofolate in the cytosol. Folatepolyglutamate(n), encoded by EGB08465.

alkane oxidation
- a long-chain fatty alcohol + dioxygen → a long-chain fatty aldehyde + hydrogen peroxide in the cytosol. RXN-4444, encoded by EGB07580.

bacteriochlorophyll c biosynthesis
- chlorophyllide a2 + NADPH + H+ → chlorophyllide a + NADP+ in the cytosol. chlorophyllide-a:NADP+ oxidoreductase, encoded by EGB11499.

bacteriochlorophyll d biosynthesis
- chlorophyllide a2 + NADPH + H+ → chlorophyllide a + NADP+ in the cytosol. chlorophyllide-a:NADP+ oxidoreductase, encoded by EGB11499.

bacteriochlorophyll e biosynthesis
- chlorophyllide a2 + NADPH + H+ → chlorophyllide a + NADP+ in the cytosol. chlorophyllide-a:NADP+ oxidoreductase, encoded by EGB11499.

chlorophyll a biosynthesis I
- chlorophyllide a2 + NADPH + H+ → chlorophyllide a + NADP+ in the cytosol. chlorophyllide-a:NADP+ oxidoreductase, encoded by EGB11499.
- chlorophyllide a + phytyl diphosphate + H+ ⇌ chlorophyll a + diphosphate in the cytosol. chlorophyllide-a:phytyl-diphosphate phytyltransferase, encoded by EGB05034.

bacteriochlorophyll a biosynthesis
- chlorophyllide a2 + NADPH + H+ → chlorophyllide a + NADP+ in the cytosol. chlorophyllide-a:NADP+ oxidoreductase, encoded by EGB11499.
- bacteriochlorophyllide a + geranylgeranyl diphosphate + H+ → geranylgeranyl bacteriochlorophyllide a + diphosphate in the cytosol. RXN-8788, encoded by EGB05034.

chlorophyll a biosynthesis II
- chlorophyllide a2 + NADPH + H+ → chlorophyllide a + NADP+ in the cytosol. chlorophyllide-a:NADP+ oxidoreductase, encoded by EGB11499.
- H+ + chlorophyllide a + geranylgeranyl diphosphate → geranylgeranyl chlorophyll a + diphosphate in the cytosol. RXN-7663, encoded by (EGB03305 and EGB05714) or (EGB05034).

diacylglycerol biosynthesis (PUFA enrichment in oilseed)
- a 1,2-diacyl-sn-glycerol + CDP-choline ⇌ a phosphatidylcholine + CMP + H+ in the cytosol. diacylglycerol cholinephosphotransferase, encoded by (EGB02561) or (EGB09268) or (EGB12105) or (EGB02561 and EGB09268).

pyruvate fermentation to (S)-acetoin
- (S)-2-acetolactate + an oxidized electron carrier + H+ → diacetyl + CO2 + a reduced two electron carrier in the cytosol. RXN-6081, no gene assigned.

pyruvate fermentation to (R)-acetoin I
- (S)-2-acetolactate + an oxidized electron carrier + H+ → diacetyl + CO2 + a reduced two electron carrier in the cytosol. RXN-6081, no gene assigned.

choline degradation IV
- betaine aldehyde hydrate ⇌ betaine aldehyde + H2O in the cytosol. RXN-6268, no gene assigned.

glycine betaine biosynthesis III (plants)
- choline + dioxygen + 2 a reduced ferredoxin [iron-sulfur] cluster + 2 H+ → betaine aldehyde hydrate + H2O + 2 an oxidized ferredoxin [iron-sulfur] cluster in the cytosol. choline monooxygenase, encoded by EGB10625.
- betaine aldehyde hydrate ⇌ betaine aldehyde + H2O in the cytosol. RXN-6268, no gene assigned.

acrylate degradation
- 3-hydroxypropanoyl-CoA + H2O → 3-hydroxypropanoate + CoA + H+ in the cytosol. rxn02261, encoded by (EGB10236) or (EGB09477).
- 3-oxopropanoate + CoA + NAD(P)+ → acetyl-CoA + CO2 + NAD(P)H in the cytosol. 3-Oxopropanoate:NAD+ oxidoreductase (decarboxylating,, encoded by (EGB08569) or (EGB07327).

putrescine degradation IV
- 4-aminobutanal ⇌ 1-pyrroline + H2O in the cytosol. rxn05118, no gene assigned.

L-asparagine degradation II
- 2-oxosuccinamate + H2O → oxaloacetate + ammonium in the cytosol. 2-Oxosuccinamate amidohydrolase, encoded by (EGB07109) or (EGB07482 and EGB06207) or (EGB09163).

p-cumate degradation to 2-hydroxypentadienoate
- H+ + p-cumate + NADH + dioxygen → (2R,3S)-2,3-dihydroxy-2,3-dihydro-p-cumate + NAD+ in the cytosol. rxn03561, encoded by EGB10625.

salicortin biosynthesis
- benzoyl-CoA + benzyl alcohol → benzylbenzoate + CoA in the cytosol. benzoyl-CoA:benzyl alcohol O-benzoyltransferase, encoded by EGB09156.

benzoate biosynthesis I (CoA-dependent, beta-oxidative)
- benzoyl-CoA + benzyl alcohol → benzylbenzoate + CoA in the cytosol. benzoyl-CoA:benzyl alcohol O-benzoyltransferase, encoded by EGB09156.

volatile benzenoid biosynthesis I (ester formation)
- benzoyl-CoA + benzyl alcohol → benzylbenzoate + CoA in the cytosol. benzoyl-CoA:benzyl alcohol O-benzoyltransferase, encoded by EGB09156.

volatile esters biosynthesis (during fruit ripening)
- benzoyl-CoA + benzyl alcohol → benzylbenzoate + CoA in the cytosol. benzoyl-CoA:benzyl alcohol O-benzoyltransferase, encoded by EGB09156.

4-aminobutanoate degradation IV
- 4-aminobutanoate + pyruvate ⇌ succinate semialdehyde + L-alanine in the cytosol. 4-aminobutanoate:pyruvate aminotransferase, encoded by EGB12474.

abscisic acid biosynthesis
- 9'-cis-neoxanthin + dioxygen → 2-cis,4-trans-xanthoxin + (3S,5R,6R)-3,5-dihydroxy-6,7-didehydro-5,6-dihydro-12'-apo-β-caroten-12'-al in the cytosol. 9'-cis-Neoxanthin:9-cis-epoxycarotenoid dioxygenase, encoded by EGB10996.

1D-myo-inositol hexakisphosphate biosynthesis I (from Ins(1,4,5)P3)
- ATP + D-myo-inositol 1,3,4,5,6-pentakisphosphate → ADP + phytate + H+ in the cytosol. ATP:1D-myo-inositol 1,3,4,5,6-pentakisphosphate 2-phosphotransferase, encoded by (EGB05738) or (EGB12201).

sterculate biosynthesis
- S-adenosyl-L-methionine + a [phospholipid]-oleate → a [phospholipid]-9,10-methyleneoctadecanoate + S-adenosyl-L-homocysteine + H+ in the cytosol. RXN-7421, encoded by (EGB09809) or (EGB09377).

indole-3-acetate biosynthesis IV (bacteria)
- (indol-3-yl)acetonitrile + H2O → (indol-3-yl)acetamide in the cytosol. indole-3-acetonitrile hydratase, encoded by EGB09110.
- (indol-3-yl)acetamide + H2O → (indol-3-yl)acetate + ammonium in the cytosol. Indole-3-acetamide amidohydrolase, encoded by (EGB12988) or (EGB03674) or (EGB10205) or (EGB10875) or (EGB02948).

trehalose biosynthesis II
- ADP-α-D-glucose + D-glucopyranose 6-phosphate → H+ + α,α-trehalose 6-phosphate + ADP in the cytosol. RXN-761, encoded by (EGB12078 and EGB07025) or (EGB06934) or (EGB10711) or (EGB06005).
- α,α-trehalose 6-phosphate + H2O → α,α-trehalose + phosphate in the cytosol. Trehalose-6-phosphate phosphohydrolase, encoded by (EGB08738) or (EGB08224 and EGB07730) or (EGB10711) or (EGB12078 and EGB07025) or (EGB06934) or (EGB06005) or (EGB02109 and EGB06935) or (EGB10122).

pinobanksin biosynthesis
- pinocembrin chalcone → H+ + (2S)-pinocembrin in the cytosol. flavanone lyase (decyclizing), encoded by (EGB02650) or (EGB04902) or (EGB12261).

L-ascorbate biosynthesis II (L-gulose pathway)
- GDP-α-D-mannose → GDP-β-L-gulose in the cytosol. GDP-mannose 3,5-epimerase, encoded by (EGB07852) or (EGB08073).

extended VTC2 cycle
- GDP-α-D-mannose → GDP-β-L-galactose in the cytosol. GDP-mannose 3,5-epimerase, encoded by (EGB08073) or (EGB07852).

VTC2 cycle
- GDP-α-D-mannose → GDP-β-L-galactose in the cytosol. GDP-mannose 3,5-epimerase, encoded by (EGB08073) or (EGB07852).

GDP-L-galactose biosynthesis
- GDP-α-D-mannose → GDP-β-L-galactose in the cytosol. GDP-mannose 3,5-epimerase, encoded by (EGB08073) or (EGB07852).

leucodelphinidin biosynthesis
- (+)-dihydromyricetin + NADPH + 2 H+ → (2R,3S,4S)-leucodelphinidin + NADP+ in the cytosol. leucodelphinidin:NADP+ 4-oxidoreductase, encoded by EGB07980 and EGB13133 and EGB08472 and EGB07304.

acyl-[acyl-carrier protein] thioesterase pathway
- a fatty acyl-[acyl-carrier protein] + H2O → a fatty acid + a soluble [acyl-carrier protein] + H+ in the cytosol. RXN-7902, encoded by (EGB12118) or (EGB11795).

long-chain fatty acid activation
- a long-chain fatty acid + CoA + ATP → a long-chain fatty acyl-CoA + diphosphate + AMP in the cytosol. Palmitate:CoA ligase (AMP-forming), encoded by (EGB10643) or (EGB11359) or (EGB05917) or (EGB05536) or (EGB09849) or (EGB08470 and EGB07284) or (EGB10764 and EGB07174) or (EGB02998 and EGB10668) or (EGB12678 and EGB08699 and EGB04449 and EGB12395 and EGB12876 and EGB06176) or (EGB07284) or (EGB08470).

alkane biosynthesis II
- a long-chain fatty acid + CoA + ATP → a long-chain fatty acyl-CoA + diphosphate + AMP in the cytosol. Palmitate:CoA ligase (AMP-forming), encoded by (EGB10643) or (EGB11359) or (EGB05917) or (EGB05536) or (EGB09849) or (EGB08470 and EGB07284) or (EGB10764 and EGB07174) or (EGB02998 and EGB10668) or (EGB12678 and EGB08699 and EGB04449 and EGB12395 and EGB12876 and EGB06176) or (EGB07284) or (EGB08470).

capsanthin and capsorubin biosynthesis
- violaxanthin → capsorubin in the cytosol. violaxanthin-capsorubin isomerase (ketone-forming), encoded by (EGB09881) or (EGB07455).
- antheraxanthin → capsanthin in the cytosol. antheraxanthin-capsanthin isomerase (ketone-forming), encoded by (EGB09881) or (EGB07455).

lactucaxanthin biosynthesis
- δ-carotene → ε-carotene in the cytosol. rxn07631, encoded by EGB09881.

L-lysine degradation VI
- (S)-2-amino-6-oxohexanoate ⇌ 1-piperideine 6-carboxylate + H2O + H+ in the cytosol. 2-Aminoadipate 6-semialdehyde, no gene assigned.

L-lysine degradation VIII
- (S)-2-amino-6-oxohexanoate ⇌ 1-piperideine 6-carboxylate + H2O + H+ in the cytosol. 2-Aminoadipate 6-semialdehyde, no gene assigned.

L-lysine degradation IX
- (S)-2-amino-6-oxohexanoate ⇌ 1-piperideine 6-carboxylate + H2O + H+ in the cytosol. 2-Aminoadipate 6-semialdehyde, no gene assigned.

L-lysine degradation III
- glutarate semialdehyde + NADP+ + H2O → glutarate + NADPH + 2 H+ in the cytosol. RXN-8182, encoded by (EGB02846 and EGB04962 and EGB03191) or (EGB08292) or (EGB03697).

L-lysine degradation I
- glutarate semialdehyde + NADP+ + H2O → glutarate + NADPH + 2 H+ in the cytosol. RXN-8182, encoded by (EGB02846 and EGB04962 and EGB03191) or (EGB08292) or (EGB03697).

bis(tungstenpterin) cofactor biosynthesis
- H+ + molybdopterin + ATP → molybdopterin adenine dinucleotide + diphosphate in the cytosol. ATP:molybdopterin adenylyltransferase, encoded by (EGB05785) or (EGB10809) or (EGB12082).

icosapentaenoate biosynthesis I (lower eukaryotes)
- a [glycerolipid]-α-linolenate + dioxygen + 2 a ferrocytochrome b5 + 2 H+ → a [glycerolipid]-stearidonate + 2 a ferricytochrome b5 + 2 H2O in the cytosol. α-linolenate Δ6-desaturase, encoded by (EGB07085) or (EGB08313 and EGB03053) or (EGB10307 and EGB06130) or (EGB06465).

molybdenum cofactor sulfulylation (eukaryotes)
- MoO3-molybdopterin cofactor + L-cysteine + a reduced two electron carrier → Mo(O)2(S)-molybdopterin cofactor + L-alanine + H2O + an oxidized electron carrier in the cytosol. Mo-molybdopterin cofactor sulfurase, encoded by (EGB04187 and EGB04216) or (EGB04832).

betacyanin biosynthesis
- dopaquinone → H+ + leucodopachrome in the cytosol. rxn11972, no gene assigned.

betaxanthin biosynthesis (via dopamine)
- H+ + L-dopa → dopamine + CO2 in the cytosol. 3-Hydroxy-L-tyrosine carboxy-lyase, encoded by (EGB11961) or (EGB12054) or (EGB02686 and EGB02687) or (EGB07919) or (EGB02687) or (EGB12749) or (EGB10510).
- dopamine + betalamate → H+ + miraxanthin V + H2O in the cytosol. R08835, no gene assigned.

diethylphosphate degradation
- ethylphosphate + H2O → phosphate + ethanol in the cytosol. RXN-8748, encoded by EGB10132.

L-arabinose degradation III
- 2,5-dioxopentanoate + H2O + NAD(P)+ → 2-oxoglutarate + NAD(P)H + 2 H+ in the cytosol. 2,5-dioxopentanoate:NADP+ 5-oxidoreductase, encoded by EGB03697.

L-lyxonate degradation
- 2,5-dioxopentanoate + H2O + NAD(P)+ → 2-oxoglutarate + NAD(P)H + 2 H+ in the cytosol. 2,5-dioxopentanoate:NADP+ 5-oxidoreductase, encoded by EGB03697.

4-nitrotoluene degradation II
- H+ + (2Z,4E)-2-amino-5-methyl-muconate + H2O → (E)-5-methyl-2-oxo-3-hex-3-enedioate + ammonium in the cytosol. RXN-8840, encoded by EGB10660.
- H+ + (E)-5-methyl-2-oxo-3-hex-3-enedioate → (4E)-2-oxo-hex-4-enoate + CO2 in the cytosol. RXN-8841, encoded by EGB02478.

propanethial S-oxide biosynthesis
- 2-aminoprop-2-enoate + H2O → pyruvate + ammonium in the cytosol. 2-Aminoacrylate aminohydrolase, no gene assigned.

methiin metabolism
- 2-aminoprop-2-enoate + H2O → pyruvate + ammonium in the cytosol. 2-Aminoacrylate aminohydrolase, no gene assigned.

(Z)-phenylmethanethial S-oxide biosynthesis
- 2-aminoprop-2-enoate + H2O → pyruvate + ammonium in the cytosol. 2-Aminoacrylate aminohydrolase, no gene assigned.

alliin metabolism
- 2-aminoprop-2-enoate + H2O → pyruvate + ammonium in the cytosol. 2-Aminoacrylate aminohydrolase, no gene assigned.

ethiin metabolism
- 2-aminoprop-2-enoate + H2O → pyruvate + ammonium in the cytosol. 2-Aminoacrylate aminohydrolase, no gene assigned.

isopropylamine degradation
- dioxygen + NAD(P)H + H+ + γ-glutamyl-isopropylamide → N-(γ-L-glutamyl)-L-alaninol + H2O + NAD(P)+ in the cytosol. RXN-8941, encoded by (EGB07554) or (EGB11719).

peptidoglycan biosynthesis IV (Enterococcus faecium)
- UDP-N-acetyl-α-D-muramoyl-L-alanyl-γ-D-glutamyl-L-lysyl-D-alanyl-D-alanine + di-trans,octa-cis-undecaprenyl phosphate ⇌ Und-PP-Mur2Ac-L-Ala-γ-D-Glu-L-Lys-D-Ala-D-Ala + UMP in the cytosol. MraY transferase, encoded by (EGB05877) or (EGB02316).

peptidoglycan biosynthesis II (staphylococci)
- UDP-N-acetyl-α-D-muramoyl-L-alanyl-γ-D-glutamyl-L-lysyl-D-alanyl-D-alanine + di-trans,octa-cis-undecaprenyl phosphate ⇌ Und-PP-Mur2Ac-L-Ala-γ-D-Glu-L-Lys-D-Ala-D-Ala + UMP in the cytosol. MraY transferase, encoded by (EGB05877) or (EGB02316).

itaconate degradation
- itaconate + GTP + CoA → itaconyl-CoA + GDP + phosphate in the cytosol. Itaconate:CoA ligase (IDP-forming), encoded by (EGB07028) or (EGB06827).

di-trans,poly-cis-undecaprenyl phosphate biosynthesis
- (2E,6E)-farnesyl diphosphate + 8 3-methylbut-3-en-1-yl diphosphate → di-trans,octa-cis-undecaprenyl diphosphate + 8 diphosphate in the cytosol. di-trans,poly-cis-Decaprenyl-diphosphate:isopentenyl-diphosphate, encoded by (EGB10313 and EGB02967) or (EGB10992).

beta-alanine biosynthesis IV
- spermine + dioxygen + H2O → spermidine + 3-aminopropanal + hydrogen peroxide in the cytosol. poylamine oxidase, encoded by (EGB06842) or (EGB10310).

3,5-dimethoxytoluene biosynthesis
- S-adenosyl-L-methionine + orcinol → H+ + 3-methoxy-5-hydroxytoluene + S-adenosyl-L-homocysteine in the cytosol. RXN-9017, encoded by EGB06791.

all-trans-decaprenyl diphosphate biosynthesis
- (2E,6E)-farnesyl diphosphate + 7 3-methylbut-3-en-1-yl diphosphate → all-trans-decaprenyl diphosphate + 7 diphosphate in the cytosol. decaprenyl synthase, encoded by (EGB04712 and EGB04680) or (EGB10228).

gadusol biosynthesis
- α-D-sedoheptulopyranose 7-phosphate → phosphate + 2-epi-5-epi-valiolone in the cytosol. RXN-9140, encoded by EGB05918 and EGB03950.

validamycin biosynthesis
- α-D-sedoheptulopyranose 7-phosphate → phosphate + 2-epi-5-epi-valiolone in the cytosol. RXN-9140, encoded by EGB05918 and EGB03950.

glutaminyl-tRNAgln biosynthesis via transamidation
- a tRNAGln + L-glutamate + ATP → diphosphate + an L-glutamyl-[tRNAGln] + AMP in the cytosol. RXN-9386, encoded by (EGB05158 and EGB04732) or (EGB11974) or (EGB05158 and EGB11974 and EGB04732).

(4R)-carveol and (4R)-dihydrocarveol degradation
- (4R,7R)-4-isopropenyl-7-methyloxepan-2-one + H2O → H+ + (3R,6R)-6-hydroxy-3-isopropenylheptanoate in the cytosol. RXN-9394, encoded by EGB08955.
- (3S,6R)-6-isopropenyl-3-methyloxepan-2-one + H2O → (5R)-6-hydroxy-5-isopropenyl-2-methylhexanoate + H+ in the cytosol. RXN-9436, encoded by EGB08955.

(4S)-carveol and (4S)-dihydrocarveol degradation
- (4S,7R)-4-isopropenyl-7-methyloxepan-2-one + H2O → H+ + (3S,6R)-6-hydroxy-3-isopropenyl-heptanoate in the cytosol. RXN-9421, encoded by EGB08955.
- (3S,6S)-6-isopropenyl-3-methyloxepan-2-one + H2O → (5S)-6-hydroxy-5-isopropenyl-2-methylhexanoate + H+ in the cytosol. RXN-9432, encoded by EGB08955.

dibenzothiophene desulfurization
- FMN + NADH + 2 H+ → FMNH2 + NAD+ in the cytosol. FMNH2:NAD+ oxidoreductase, encoded by (predicted_FisN_3Hh551_vs_GL833125) or (predicted_FisN_3Lh551_vs_GL833125).

mycobacterial sulfolipid biosynthesis
- a palmitoyl-[acp] + H2O → palmitate + a soluble [acyl-carrier protein] + H+ in the cytosol. fatty-acyl-ACP hydrolase, encoded by (EGB12118) or (EGB11795).

palmitoleate biosynthesis II (plants and bacteria)
- a palmitoleoyl-[acp] + H2O → palmitoleate + a soluble [acyl-carrier protein] + H+ in the cytosol. RXN-9550, encoded by (EGB11795) or (EGB12118).

sporopollenin precursors biosynthesis
- stearoyl-CoA + H2O → H+ + stearate + CoA in the cytosol. fatty-acid-CoA thioesterase (octadecanoate), encoded by (EGB07608 and EGB06492) or (EGB11004).

linoleate biosynthesis I (plants)
- oleoyl-CoA + a glycerolipid ⇌ a [glycerolipid]-oleate + CoA in the cytosol. RXN-9670, encoded by (EGB08865) or (EGB08864).

dimorphecolate biosynthesis
- oleoyl-CoA + a glycerolipid ⇌ a [glycerolipid]-oleate + CoA in the cytosol. RXN-9670, encoded by (EGB08865) or (EGB08864).

glycine betaine biosynthesis IV (from glycine)
- S-adenosyl-L-methionine + N,N-dimethylglycine → S-adenosyl-L-homocysteine + H+ + glycine betaine in the cytosol. S-adenosyl-L-methionine:N,N-dimethylglycine N-methyltransferase, encoded by EGB10757.

glycine betaine biosynthesis V (from glycine)
- S-adenosyl-L-methionine + N,N-dimethylglycine → S-adenosyl-L-homocysteine + H+ + glycine betaine in the cytosol. S-adenosyl-L-methionine:N,N-dimethylglycine N-methyltransferase, encoded by EGB10757.

bile acid biosynthesis, neutral pathway
- (25S)-3α,7α,12α-trihydroxy-5β-cholestanoyl-CoA ⇌ (25R)-3α,7α,12α-trihydroxy-5β-cholestanoyl-CoA in the cytosol. 3alpha,7alpha,12alpha-trihydroxy-5beta-cholestan-26-oyl-CoA25-epimerase, encoded by EGB05836.
- (25S)-3α,7α-dihydroxy-5β-cholestanoyl-CoA ⇌ (25R)-3α,7α-dihydroxy-5β-cholestanoyl-CoA in the cytosol. 3alpha,7alpha-dihydroxy-5beta-cholestanoyl-CoA 25-epimerase, encoded by EGB05836.

arsenate detoxification III
- arsenate + glutathione + a reduced glutaredoxin + 2 H+ → arsenous acid + a [glutaredoxin]-glutathione disulfide + H2O in the cytosol. arsenate reductase (glutaredoxin), encoded by (EGB04858 and EGB06586) or (EGB05000) or (EGB09772).